One subsystem of Gut microbiome atlas model msp_0826, a genome-scale metabolic model of unclassified Anaeroplasmataceae (metagenomic species pangenome msp_0826): 8 reactions.
The model file names no subsystems; reactions are grouped by the subsystem or pathway that their identifiers have in BiGG, VMH, KEGG or MetaCyc, so a group may be only a fragment of its pathway.

- NH3 + Doxifluridine → H2O + H+ + 5'-Deoxy-5-fluorocytidine in the cytosol. 5'-deoxy-5-fluorocytidine aminohydrolase (EC 3.5.4.5), no gene assigned.
- PRPP + 5-FU → PPi + 5-Fluorouridine monophosphate in the cytosol. 5-fluorouridine monophosphate:diphosphate (EC 2.4.2.10), no gene assigned.
- ATP + 5-Fluorouridine ⇌ ADP + 5-Fluorouridine monophosphate in the cytosol. ATP:5-fluorouridine 5'-phosphotransferase (EC 2.7.1.48), no gene assigned.
- ATP + Floxuridine → ADP + 5-Fluorodeoxyuridine monophosphate in the cytosol. ATP:5-fluorodeoxyuridine 5'-phosphotransferase (EC 2.7.1.21), no gene assigned.
- PRPP + Mercaptopurine ⇌ PPi + 6-Thioinosine 5'-monophosphate in the cytosol. 6-thioinosine 5'-monophosphate:diphosphate (EC 2.4.2.8), no gene assigned.
- PRPP + 6-Methylmercaptopurine → PPi + 6-Methylthioinosine-5'-monophosphate in the cytosol. 6-methylthiopurine 5'-monophosphate ribonucleotide:diphosphate (EC 2.4.2.8), no gene assigned.
- PRPP + Thioguanine ⇌ PPi + 6-Thioguanosine monophosphate in the cytosol. 6-thioguanosine monophosphate:diphosphate (EC 2.4.2.8), no gene assigned.
- H2O + SN-38G → Glucuronate + SN-38 in the cytosol. SN38 glucuronide glucuronosohydrolase (EC 3.2.1.31), no gene assigned.

Subsystem: Drug metabolism - other enzymes